gluconeogenesis I

Organism: Kalanchoe fedtschenkoi
Source: KfedtschenkoiCyc enzyme list, placed on PMN pathways by enzyme name (computationally predicted pathway/genome database)

Steps:
1. (S)-malate + NAD+ <=> oxaloacetate + NADH + H+ (EC 1.1.1.37; MALATE-DEH-RXN)
   enzyme: malate dehydrogenase, encoded by Kaladp0101s0012, Kaladp0101s0211, Kaladp0022s0111, Kaladp0095s0564, Kaladp0095s0052, Kaladp0099s0144, Kaladp0472s0027, Kaladp0082s0194, Kaladp0024s0016, Kaladp0093s0088, Kaladp0046s0046, Kaladp0102s0114, Kaladp1038s0012, Kaladp0033s0124, Kaladp0045s0427, Kaladp0092s0166, Kaladp0001s0257, Kaladp0058s0569, Kaladp0048s0189
2. oxaloacetate + ATP <=> CO2 + phosphoenolpyruvate + ADP (EC 4.1.1.49; PEPCARBOXYKIN-RXN)
   enzyme: phosphoenolpyruvate carboxykinase (ATP), encoded by Kaladp1116s0004, Kaladp0023s0088, Kaladp0040s0194, Kaladp0037s0517
3. (S)-malate + NAD+ => pyruvate + CO2 + NADH (EC 1.1.1.38; 1.1.1.39-RXN)
   enzyme: malate dehydrogenase, NAD-requiring, encoded by Kaladp0472s0027, Kaladp0033s0124
4. (S)-malate + NADP+ => pyruvate + CO2 + NADPH (EC 1.1.1.40; MALIC-NADP-RXN)
   enzyme: malate dehydrogenase, encoded by Kaladp0101s0012, Kaladp0101s0211, Kaladp0022s0111, Kaladp0095s0564, Kaladp0095s0052, Kaladp0099s0144, Kaladp0472s0027, Kaladp0082s0194, Kaladp0024s0016, Kaladp0093s0088, Kaladp0046s0046, Kaladp0102s0114, Kaladp1038s0012, Kaladp0033s0124, Kaladp0045s0427, Kaladp0092s0166, Kaladp0001s0257, Kaladp0058s0569, Kaladp0048s0189
5. H2O + pyruvate + ATP <=> 2 H+ + phosphate + phosphoenolpyruvate + AMP (EC 2.7.9.2; PEPSYNTH-RXN)
   no enzyme is linked to this step in the database
   follows step 3
6. phosphoenolpyruvate + H2O <=> 2-phospho-D-glycerate (EC 4.2.1.11; 2PGADEHYDRAT-RXN)
   enzyme: enolase, encoded by Kaladp0018s0060, Kaladp0036s0256, Kaladp0059s0105, Kaladp0059s0179, Kaladp0059s0106, Kaladp0059s0180
   follows step 2
7. 2-phospho-D-glycerate <=> 3-phospho-D-glycerate (EC 5.4.2.12; 3PGAREARR-RXN)
   enzyme: 2,3-bisphosphoglycerate-independent phosphoglycerate mutase, encoded by Kaladp0053s0472, Kaladp0515s0162, Kaladp0208s0004
8. 3-phospho-D-glycerate + ATP <=> 3-phospho-D-glyceroyl phosphate + ADP (EC 2.7.2.3; PHOSGLYPHOS-RXN)
   enzyme: phosphoglycerate kinase, encoded by Kaladp0037s0017, Kaladp0067s0207, Kaladp0045s0350, Kaladp0038s0071, Kaladp0192s0049
9. H+ + 3-phospho-D-glyceroyl phosphate + NADH <=> D-glyceraldehyde 3-phosphate + phosphate + NAD+ (EC 1.2.1.12; GAPOXNPHOSPHN-RXN)
   enzyme: glyceraldehyde-3-phosphate dehydrogenase, encoded by Kaladp0042s0222, Kaladp0042s0227, Kaladp0040s0588, Kaladp0082s0030, Kaladp0024s0685, Kaladp0051s0013, Kaladp0192s0033, Kaladp0867s0033, Kaladp0058s0480, Kaladp0048s0796
10. glycerone phosphate <=> D-glyceraldehyde 3-phosphate (EC 5.3.1.1; TRIOSEPISOMERIZATION-RXN)
   enzyme: triose-phosphate isomerase, encoded by Kaladp0053s0390, Kaladp0055s0120, Kaladp0055s0212, Kaladp0039s0628
   follows step 11
11. glycerone phosphate + D-glyceraldehyde 3-phosphate <=> β-D-fructofuranose 1,6-bisphosphate (EC 4.1.2.13; F16ALDOLASE-RXN)
   enzyme: fructose-bisphosphate aldolase, encoded by Kaladp0018s0220, Kaladp0972s0024, Kaladp0098s0062, Kaladp0442s0030, Kaladp0016s0249, Kaladp0024s0978, Kaladp0039s0521, Kaladp0059s0101, Kaladp0059s0176
   follows step 9
12. β-D-fructofuranose 1,6-bisphosphate + H2O => β-D-fructofuranose 6-phosphate + phosphate (EC 3.1.3.11; F16BDEPHOS-RXN; location: periplasm (sensu Gram-negative Bacteria), cytosol)
   enzyme: fructose-1,6-bisphosphatase, encoded by Kaladp0098s0122, Kaladp0011s0523, Kaladp0059s0223, Kaladp0027s0077, Kaladp0001s0265, Kaladp0048s0277
13. β-D-fructofuranose 6-phosphate <=> α-D-glucose 6-phosphate (EC 5.3.1.9; PGLUCISOM-RXN)
   enzyme: glucose-6-phosphate isomerase, encoded by Kaladp0089s0069, Kaladp0095s0394, Kaladp0099s0026

Genes (69): Kaladp0101s0012, Kaladp0101s0211, Kaladp0022s0111, Kaladp0095s0564, Kaladp0095s0052, Kaladp0099s0144, Kaladp0472s0027, Kaladp0082s0194, Kaladp0024s0016, Kaladp0093s0088, Kaladp0046s0046, Kaladp0102s0114, Kaladp1038s0012, Kaladp0033s0124, Kaladp0045s0427, Kaladp0092s0166, Kaladp0001s0257, Kaladp0058s0569, Kaladp0048s0189, Kaladp1116s0004, Kaladp0023s0088, Kaladp0040s0194, Kaladp0037s0517, Kaladp0018s0060, Kaladp0036s0256, Kaladp0059s0105, Kaladp0059s0179, Kaladp0059s0106, Kaladp0059s0180, Kaladp0053s0472, Kaladp0515s0162, Kaladp0208s0004, Kaladp0037s0017, Kaladp0067s0207, Kaladp0045s0350, Kaladp0038s0071, Kaladp0192s0049, Kaladp0042s0222, Kaladp0042s0227, Kaladp0040s0588, Kaladp0082s0030, Kaladp0024s0685, Kaladp0051s0013, Kaladp0192s0033, Kaladp0867s0033, Kaladp0058s0480, Kaladp0048s0796, Kaladp0053s0390, Kaladp0055s0120, Kaladp0055s0212, Kaladp0039s0628, Kaladp0018s0220, Kaladp0972s0024, Kaladp0098s0062, Kaladp0442s0030, Kaladp0016s0249, Kaladp0024s0978, Kaladp0039s0521, Kaladp0059s0101, Kaladp0059s0176, Kaladp0098s0122, Kaladp0011s0523, Kaladp0059s0223, Kaladp0027s0077, Kaladp0001s0265, Kaladp0048s0277, Kaladp0089s0069, Kaladp0095s0394, Kaladp0099s0026

Identifier: GLUCONEO-PWY
Pathway class: Gluconeogenesis
Linked pathways: (S)-malate -> acetyl-CoA + H2O + glyoxylate => H+ + (S)-malate + coenzyme A
Evidence in the reference record: experimental

Summary (from the reference record of this pathway):
Gluconeogenesis is the generation of glucose from non-sugar carbon substrates like pyruvate, lactate, glycerol and a variety of amino acids. The conversion of amino acids into sugars occurs through the release of acetyl-CoA during their oxidation (e.g. fatty acid β-oxidation II (peroxisome)), which is then converted into oxaloacetate via the glyoxylate cycle. Pyruvate orthophosphate dikinase (PPDK), which catalyzes the conversion of pyruvate into phosphoenolpyruvate (PEP), is known for its role in C4 photosynthesis but has no established function in C3 plants. In Arabidopsis thaliana, one gene is thought to encode this enzyme. It has been proposed that it might provide a source of PEP to gluconeogenesis although this remains to be ascertained [PMID 16915520]. Although many of the steps in the gluconeogenesis pathways are shared with those of the glycolysis IV (plant cytosol), gluconeogenesis cannot be considered as a reversible occurrence of glycolysis because the three irreversible steps in glycolysis are bypassed in gluconeogenesis. Indeed, this mechanism ensures that both pathways do not function at the same time. One of these bypasses is the conversion step from fructose 1,6-bisphosphate to β-D-fructofuranose 6-phosphate: the glycolytic reaction is irreversibly catalyzed by phosphofructokinase, whereas, in gluconeogenesis, this is performed by a fructose-1.6-bisphosphatase. Further details concerning the regulation of gluconeogenesis/glycolysis can be found in. Note: The existence of this pathway in poplar has been computationally predicted. A preliminary review by a curator, based on various criteria, indicates that the pathway might be relevant in poplar. Nevertheless, the existence of this pathway in poplar has not been experimentally verified. For more information on the pathway please refer to the corresponding PlantCyc pathway linked to this page.
